EMBL GEMs Clostridium grantii DSM 8605: Murein Recycling
Organism: Clostridium grantii DSM 8605
9 reactions and 8 genes.
The model file names no subsystems; reactions are grouped by the subsystem or pathway that their identifiers have in BiGG, VMH, KEGG or MetaCyc, so a group may be only a fragment of its pathway.

1. D-alanine-D-alanine dipeptidase, EC 3.4.13.22
   D-Alanyl-D-alanine + H2O => 2 D-Alanine  (cytosol)
   Genes: WP_084133498.1

2. Murein D,D-endopeptidase (murein5px4p) (periplasm)
   H2O + Two disacharide linked murein units, pentapeptide crosslinked tetrapeptide (A2pm->D-ala) (middle of chain) => Two linked disacharide pentapeptide and tetrapeptide murein units (uncrosslinked, middle of chain)  (periplasm)

3. Murein lytic transglycosylase (murein4p4p) (periplasm)
   Two linked disacharide tetrapeptide murein units (uncrosslinked, middle of chain) => 2 N-Acetyl-D-glucosamine(anhydrous)N-Acetylmuramyl-tetrapeptide  (periplasm)
   Genes: WP_073339660.1 or WP_073340418.1

4. N-Acetyl-D-glucosamine(anhydrous)N-Acetylmuramyl-tetrapeptide amidase (periplasm)
   N-Acetyl-D-glucosamine(anhydrous)N-Acetylmuramyl-tetrapeptide + H2O => L-alanine-D-glutamate-meso-2,6-diaminoheptanedioate-D-alanine + N-Acetyl-D-glucosamine(anhydrous)N-Acetylmuramic acid  (periplasm)
   Genes: WP_073337611.1 or WP_084133358.1 or WP_084133609.1

5. Tetrapeptide (LalaDgluMdapDala) transport via ABC system (periplasm)
   ATP [cytosol] + H2O [cytosol] + L-alanine-D-glutamate-meso-2,6-diaminoheptanedioate-D-alanine [periplasm] => L-alanine-D-glutamate-meso-2,6-diaminoheptanedioate-D-alanine [cytosol] + ADP [cytosol] + H+ [cytosol] + Phosphate [cytosol]

6. Tetrapeptide L,D-carboxypeptidase
   L-alanine-D-glutamate-meso-2,6-diaminoheptanedioate-D-alanine + H2O => L-alanine-D-glutamate-meso-2,6-diaminoheptanedioate + D-Alanine  (cytosol)
   Genes: WP_073338029.1

7. L-alanyl-gamma-D-glutamyl-meso-diaminopimelate hydrolase
   L-alanine-D-glutamate-meso-2,6-diaminoheptanedioate + H2O => Meso-2,6-Diaminoheptanedioate + L-alanine-D-glutamate  (cytosol)

8. L-alanyl-gamma-glutamate epimerase, EC 5.1.1.20
   L-alanine-D-glutamate <=> L-alanine-L-glutamate  (cytosol)

9. L-alanyl-gamma-L-glutamate peptidase, EC 3.4.13.18
   L-alanine-L-glutamate + H2O => L-Alanine + L-Glutamate  (cytosol)
   Genes: WP_073338446.1

Genes: WP_073338029.1, WP_073337611.1, WP_084133358.1, WP_084133609.1, WP_084133498.1, WP_073338446.1, WP_073339660.1, WP_073340418.1